L-phenylalanine degradation in Winogradskyella flava

Class: Amino-acid degradation. Proteins placed by automatic annotation (unreviewed entries).

Other members. Genes: fahA (H7F21_09935, A0A842IRC6)
